Sphingolipid de novo biosynthesis

Organism: Plasmodium falciparum
Source: Reactome R-PFA-1660661; GO: sphingolipid biosynthetic process (GO:0030148)

Inferred computationally, by protein orthology, from the curated human pathway; names of forms and residue numbers follow that pathway's proteins.

Part of: Sphingolipid metabolism

Evidence (PubMed): 20919643, 12011104

Steps, following the curated links (steps without a link are placed after those that make their inputs):

Step 1. KDSR reduces 3-ketosphingoid
Inputs: H+ [cytosol] + NADPH [cytosol] + 3-ketosphingoid [endoplasmic reticulum membrane]
Outputs: NADP+ [cytosol] + sphingoid [cytoplasm]
Catalysed by: KDSR (PF3D7_0409500) [endoplasmic reticulum membrane], 3-dehydrosphinganine reductase activity (EC 1.1.1.102)
Where:
  3-ketosphingoid = 3-dehydrosphingoid base(1+)
Evidence (PubMed): 15328338, 28575652
Leads to: step 2

Step 2. sphingoid + acyl-CoA => dihydroceramide + CoASH
Inputs: acyl-CoA [cytosol] + sphingoid [cytoplasm]
Outputs: H+ [cytosol] + CoA-SH [cytosol] + DHCE [endoplasmic reticulum membrane]
Catalysed by: LASS proteins [endoplasmic reticulum membrane], sphingosine N-acyltransferase activity (EC 2.3.1.24)
Where:
  CoA-SH = coenzyme A(4-)
  DHCE = dihydroceramide
  LASS proteins = any of Homologues of CERS1, Homologues of CERS2, Homologues of CERS3, CERS4 (PF3D7_0508200), Homologues of CERS5, Homologues of CERS6
  Homologues of CERS1 = any of CERS1 (PF3D7_0508200), CERS1 (PF3D7_1403700)
  Homologues of CERS2 = any of CERS2 (PF3D7_0508200), CERS2 (PF3D7_1403700)
  Homologues of CERS3 = any of CERS3 (PF3D7_0508200), CERS3 (PF3D7_1403700)
  Homologues of CERS5 = any of CERS5 (PF3D7_0508200), CERS5 (PF3D7_1403700)
  Homologues of CERS6 = any of CERS6 (PF3D7_0508200), CERS6 (PF3D7_1403700)
Evidence (PubMed): 36947340, 22248339, 30953657, 24782409, 16793762, 16100120, 26248326, 23754960, 18165233, 20919646, 20502986

Step 3. SGMS2 transfers phosphocholine onto ceramide
Inputs: PC + CERA
Outputs: SPHM + DAG
Compartment: plasma membrane
Catalysed by: Homologues of 2xPalmC-SGMS2, sphingomyelin synthase activity (EC 2.7.8.27)
Where:
  PC = 1,2-diacyl-sn-glycero-3-phosphocholine
  CERA = N-acylsphingoid
  SPHM = sphingomyelin
  DAG = 1,2-diacyl-sn-glycerol
  Homologues of 2xPalmC-SGMS2 = any of 2xPalmC-SGMS2 (PF3D7_0625000.1), 2xPalmC-SGMS2 (PF3D7_0625000.2), 2xPalmC-SGMS2 (PF3D7_0625100)
  2xPalmC-SGMS2 (PF3D7_0625000.1): with S-palmitoyl-L-cysteine at 343, S-palmitoyl-L-cysteine at 348
  2xPalmC-SGMS2 (PF3D7_0625000.2): with S-palmitoyl-L-cysteine at 343, S-palmitoyl-L-cysteine at 348
  2xPalmC-SGMS2 (PF3D7_0625100): with S-palmitoyl-L-cysteine at 343, S-palmitoyl-L-cysteine at 348
Evidence (PubMed): 4817756, 17982138, 14685263, 19233134, 28742512, 4339164, 17449912

Step 4. SAMD8 transfers phosphatidyl from PE onto C16DH CER
Inputs: PE [endoplasmic reticulum lumen] + C16DH CER [endoplasmic reticulum lumen]
Outputs: DAG [endoplasmic reticulum membrane] + CPE [endoplasmic reticulum lumen]
Catalysed by: SAMD8 trimer [endoplasmic reticulum membrane], ceramide phosphoethanolamine synthase activity (EC 2.7.8.48)
Where:
  PE = 1,2-diacyl-sn-glycero-3-phosphoethanolamine zwitterion
  C16DH CER = N-hexadecanoylsphinganine
  CPE = N-hexadecanoylsphinganine-1-phosphoethanolamine zwitterion
  SAMD8 trimer = complex of 3 SAMD8 (PF3D7_0625100)
Evidence (PubMed): 31067435, 28120887, 19506037

Step 5. SPNS2,MFSD2B transport S1P from cytosol to extracellular region
Inputs: S1P [cytoplasm]
Outputs: S1P [extracellular region]
Catalysed by: SPNS2,MFSD2B [plasma membrane], sphingolipid intramembrane carrier activity
Where:
  S1P = sphingoid 1-phosphate(1-)
  SPNS2,MFSD2B = any of Homologues of SPNS2, PF3D7_0529200
  Homologues of SPNS2 = any of SPNS2 (PF3D7_0614300), SPNS2 (PF3D7_0916000)
Evidence (PubMed): 30655317, 37224812, 37390971, 23180825, 29563527

Step 6. SGMS1 transfers phosphocholine onto ceramide
Inputs: CERA + PC
Outputs: DAG + SPHM
Compartment: Golgi membrane
Catalysed by: Homologues of SGMS1, sphingomyelin synthase activity (EC 2.7.8.27)
Where:
  Homologues of SGMS1 = any of SGMS1 (PF3D7_0625000.1), SGMS1 (PF3D7_0625000.2), SGMS1 (PF3D7_0625100)
Evidence (PubMed): 4817756, 14685263, 14976195, 28742512, 4339164, 17449912

Step 7. ABCC1,ABCG2 transport C18-S1P to extracellular region
Inputs: ATP [cytosol] + C18-S1P [cytosol] + H2O [cytosol]
Outputs: H+ [cytosol] + C18-S1P [extracellular region] + Pi [cytosol] + ADP [cytosol]
Catalysed by: HC-ABCG2 (PF3D7_1426500) [plasma membrane], sphingolipid intramembrane carrier activity
Where:
  C18-S1P = sphingosine 1-phosphate(1-)
  HC-ABCG2 (PF3D7_1426500): with L-cystine (cross-link) at 603
Evidence (PubMed): 20110355, 19370318, 17050692

Participating genes (10): PF3D7_0409500, PF3D7_0508200, PF3D7_0529200, PF3D7_0614300, PF3D7_0625000.1, PF3D7_0625000.2, PF3D7_0625100, PF3D7_0916000, PF3D7_1403700, PF3D7_1426500